A KEGG organism pathway
Organism: Faucicola osloensis (Prokaryotes > Bacteria > other Gammaproteobacteria > Faucicola)
The steps and any description are KEGG's general ones. This genome's genes are matched to them by orthology.

## Reactions
  5-Carboxy-2-pentenoyl-CoA => (3S)-3-Hydroxyadipyl-CoA. 5-Carboxy-2-pentenoyl-CoA + H2O <=> (3S)-3-Hydroxyadipyl-CoA (R06942, EC 4.2.1.17). Catalysed by 3-hydroxyacyl-CoA dehydrogenase / enoyl-CoA hydratase / 3-hydroxybutyryl-CoA epimerase: AXE82_04785; 3-hydroxyacyl-CoA dehydrogenase / enoyl-CoA hydratase / 3-hydroxybutyryl-CoA epimerase / enoyl-CoA isomerase: fadB (AXE82_04480).
  (3S)-3-Hydroxyadipyl-CoA => 3-Oxoadipyl-CoA. (3S)-3-Hydroxyadipyl-CoA + NAD+ <=> 3-Oxoadipyl-CoA + NADH + H+ (R06941, EC 1.1.1.157, 1.1.1.35). Catalysed by 3-hydroxyacyl-CoA dehydrogenase: AXE82_09430; 3-hydroxyacyl-CoA dehydrogenase / enoyl-CoA hydratase / 3-hydroxybutyryl-CoA epimerase: AXE82_04785; 3-hydroxyacyl-CoA dehydrogenase / enoyl-CoA hydratase / 3-hydroxybutyryl-CoA epimerase / enoyl-CoA isomerase: fadB.

This pathway is Caprolactam degradation - Faucicola osloensis.
KEGG pathway mos00930
Class: Metabolism > Xenobiotics biodegradation and metabolism
